Organism: Thellungiella parvula
Source: TparvulaCyc enzyme list, placed on PMN pathways by enzyme name (computationally predicted pathway/genome database)

Steps:
1. (3S)-2,3-epoxy-2,3-dihydrosqualene => β-amyrin (EC 5.4.99.39)
   enzyme: beta-amyrin synthase, encoded by TP5G33990, TP5G34000, TP5G34010
2. β-amyrin + a reduced two electron carrier + dioxygen => 24-hydroxy-β-amyrin + an oxidized electron carrier + H2O (EC 1.14.99.43)
   no enzyme is linked to this step in the database
3. H+ + 24-hydroxy-β-amyrin + NADPH + dioxygen => soyasapogenol B + NADP+ + H2O (EC 1.14.13)
   no enzyme is linked to this step in the database
4. H+ + β-amyrin + NADPH + dioxygen => sophoradiol + NADP+ + H2O (EC 1.14.13)
   no enzyme is linked to this step in the database
   follows step 1
5. sophoradiol + a reduced two electron carrier + dioxygen => soyasapogenol B + an oxidized electron carrier + H2O (EC 1.14.99.43)
   no enzyme is linked to this step in the database
6. UDP-α-D-glucuronate + soyasapogenol B => H+ + UDP + soyasapogenol B-3-O-β-glucuronide (EC 2.4.1.262)
   no enzyme is linked to this step in the database
   follows step 3
7. UDP-α-D-galactose + soyasapogenol B-3-O-β-glucuronide => H+ + UDP + soyasaponin III (EC 2.4.1.272)
   no enzyme is linked to this step in the database
8. UDP-β-L-rhamnose + soyasaponin III => H+ + UDP + soyasaponin I (EC 2.4.1.273)
   enzyme: soyasaponin III rhamnosyltransferase, encoded by TP4G01620, TP1G28090, TP2G28650, TP6G06670

Genes (7): TP5G33990, TP5G34000, TP5G34010, TP4G01620, TP1G28090, TP2G28650, TP6G06670

The pathway described above is: soybean saponin I biosynthesis

Identifier: PWY-5203
Pathway class: Triterpenoid Biosynthesis
Linked pathways: (3S)-2,3-epoxy-2,3-dihydrosqualene -> α-amyrin biosynthesis -> lupeol biosynthesis -> epoxysqualene biosynthesis
Evidence in the reference record: computational

Summary (from the reference record of this pathway):
General background: Saponins are glycosides of triterpenoid (this pathway) or steroidal aglycones (phytosterol biosynthesis (plants)) with a varying number of sugar side chains. Saponins are especially enriched in plant epidermal cells forming a protective surfactant that forms a soapy froth when mixed with water [PMID 12188349]. Found among a wide variety of plants legumes constitute a major source of saponins [PMID 12644640]. The saponins isolated from soybean and other legumes, also referred to as soyasaponins, are derived from triterpenoid aglycones such as soyasapogenol A, B, E, medicagenic acid, hederagenin and bayogenin which have been identified through metabolic profiling [PMID 11830145]. Saponins possess a number of biological activities that have been intensively investigated over the last few decades. Extracts of plants rich on saponins have been demonstrated to have allelopathic, antiflammatory, hemolytic, cholesterol lowering [PMID 10540988] and anticancer properties [PMID 15134504] but are also known to reduce the digestibility in ruminants [PMID 8726748] [PMID 10552705] and to be generally toxic to cold blooded animals and insects. The diversity in conjugation of saponins increases the biological activity of those compounds compared to their aglycone (sapogenin) complements [PMID 11344312]. In addition, saponin has been successfully tested as a cleaning agent for remediation of heavy metal contaminated soils [PMID 12365835]. However, the physiological significance of saponins in plants remains poorly understood and requires further research. About the pathway: The first committed step in the biosynthesis of triterpenoid saponins is the cyclization of 2,3-oxidosqualene, a common intermediate in the biosynthesis of terpenoids that marks both a branching point for phytosterols and triterpenoid biosyntheses [PMID 11510484] and primary (sterols) and secondary (triterpenoids) metabolism [PMID 9746369]. The reaction is carried out by a specific oxidosqualene cyclase (OSC), i.e. β-amyrin synthase (bAS) that catalyzes the formation of β-amyrin and is inducible upon treatment with methyljasmonate [PMID 12721381]. β-amyrin is the central compound that represents another branch point in the saponin biosynthesis and can be converted into at least five different triterpenoid aglycones in legumes [PMID 12492844].The cyclization of 2,3-oxidosqualene can generate more than 80 different skeleton types leading to tetra- and pentacyclic compounds via multiple (8-10) asymmetric centres in one single enzymatic step [PMID 14751299]. That clearly indicates the high stereospecificity of the enzyme involved in a series of intermediate reactions which mechanism has been thoroughly investigated [PMID 9746369]. The further decoration of β-amyrin towards the synthesis of soyasaponins involves hydroxylation and glycosylation reactions. In analogy to a series of similar oxidative reactions involved in the biosynthesis of brassinosteroids (brassinosteroid biosynthesis I, brassinosteroid biosynthesis II) the involvement of cytochrome P450 dependent monooxygenases have been expected for the formation of soysaponin [PMID 12644640] [PMID 14751299]. Just recently the characterization of a 24-hydroxylase being able to hydroxylate both β-amyrin to form olean-12-ene-3beta,24-diol and sophoradiol to generate soyasapogenol B has been reported [PMID 16478469]. The other steps of the pathway (C-22-hydroxylation) leading to soyasapogenol and/or relevant intermediates are also anticipated to be carried out by cytochrome P450's. The remaining reaction of the pathway concerns the attachment of glucuronic acid to the sapogenin leading to the formation of soyasapogenol B-3-O-β-glucuronide, the first step in a series of glycosylations that have not yet been experimentally distinguished. The catalyzing enzyme UDP-glucuronic acid:soyasapogenol glucuronosyltransferase (UGASGT) has been isolated from Glycine max and remains so far the only characterized glycosylation enzyme in the saponin biosynthesis [PMID 12172845].
